Glycerolipid metabolism - Candidatus Nitrosocosmicus franklandianus
KEGG pathway nfn00561
Organism: Candidatus Nitrosocosmicus franklandianus (Prokaryotes > Archaea > Nitrososphaerota > Nitrosocosmicus)
Genes are placed on KEGG's reference pathway by orthology. The organism may not use every step.
Class: Metabolism > Lipid metabolism

## Acylglycerol degradation (module M00098, partly present)
(1) Triacylglycerol => 1,2-Diacyl-sn-glycerol. Triacylglycerol + H2O <=> 1,2-Diacyl-sn-glycerol + Fatty acid (R02250, EC 3.1.1.3). Catalysed by triacylglycerol lipase: NFRAN_2037.
(2) 1,2-Diacyl-sn-glycerol => 1-Acylglycerol. 1,2-Diacyl-sn-glycerol + H2O <=> 1-Acylglycerol + Fatty acid (R02687, EC 3.1.1.3). Catalysed by triacylglycerol lipase: NFRAN_2037.
(3) 1-Acylglycerol => Glycerol. Reaction R01351. No gene is listed for this step.

## Further reactions
D-Glycerate => 2-Phospho-D-glycerate. D-Glycerate + ATP <=> 2-Phospho-D-glycerate + ADP (R08572, EC 2.7.1.165). Catalysed by glycerate 2-kinase: ttuD (NFRAN_3147).
Glycerol <=> D-Glyceraldehyde. Glycerol + NADP+ <=> D-Glyceraldehyde + NADPH + H+ (R01041, EC 1.1.1.2). Catalysed by alcohol dehydrogenase (NADP+): yahK (NFRAN_2532).
